MapMan bin: Chromatin organisation > post-translational histone modification > PRC1 bifunctional histone ubiquitination and methylation reader complex > core components > regulatory component EMF1
Species: Vaccinium macrocarpon
Database: MapMan bin assignment (PLAZA 5.0)
Identifier: 12.3.6.1.3
Parent bin: Chromatin organisation > post-translational histone modification > PRC1 bifunctional histone ubiquitination and methylation reader complex > core components

Genes assigned to this bin (2):
- vmacro18883
- vmacro05366
